Organism: Lotus japonicus
Source: MapMan bin assignment (MapMan store resource 543)

Genes assigned to this bin (1):
- g9jls4

MapMan bin: Protein biosynthesis > organelle machinery > mitochondrial ribosome biogenesis > large ribosomal subunit proteome > component uL16m
Identifier: 17.6.1.2.14
Parent bin: Protein biosynthesis > organelle machinery > mitochondrial ribosome biogenesis > large ribosomal subunit proteome
